# Protein modification > phosphorylation > protein kinase (Aurora)

Organism: Setaria viridis
Source: MapMan bin assignment (PLAZA 5.0)

Genes assigned to this bin (2):
- LOC117845993 (serine/threonine-protein kinase Aurora-3)
- LOC117857532 (serine/threonine-protein kinase Aurora-2)

Identifier: 18.4.7
Parent bin: Protein modification > phosphorylation
